MapMan bin: Vesicle trafficking > endocytic trafficking > ESCRT-mediated sorting > ESCRT-III complex > component VPS32/SNF7
Species: Marchantia polymorpha
Database: MapMan bin assignment (PLAZA 5.0)
Identifier: 22.4.1.3.2
Parent bin: Vesicle trafficking > endocytic trafficking > ESCRT-mediated sorting > ESCRT-III complex

Genes assigned to this bin (2):
- Mapoly0016s0116
- Mapoly0004s0039
